One subsystem of Path2Models BMID000000141336, a genome-scale metabolic model of Ricinus communis: 86 reactions and 130 genes.
The model assigns no subsystems; reactions are grouped by the KEGG pathway of their KEGG reaction, so a group may be only a fragment of its pathway. Arrows are two-way because the pipeline did not curate directions.

- pyruvate + ATP ⇌ H(+) + ADP + phosphoenolpyruvate in the intracellular. ATP:pyruvate 2-O-phosphotransferase (EC 2.7.1.40), encoded by LOC8260411 [RCOM_0248610] or LOC8282154 [RCOM_0342830] or LOC8274900 [RCOM_0840740] or RCOM_0865230 or LOC8280200 [RCOM_0910580] or LOC8276535 [RCOM_1122030] or LOC8268911 [RCOM_1382780] or LOC8268912 [RCOM_1382790] or LOC8260756 [RCOM_1454580] or LOC8274371 [RCOM_1579790] or LOC8277060 [RCOM_1581420] or LOC8279028 [RCOM_0391820] or LOC8263296 [RCOM_0658170] or LOC8266361 [RCOM_1507310] or RCOM_1692110.
- H(+) + pyruvate + GTP ⇌ H(+) + GDP(2-) + phosphoenolpyruvate in the intracellular. GTP:pyruvate 2-O-phosphotransferase (EC 2.7.1.40), encoded by LOC8260411 [RCOM_0248610] or LOC8282154 [RCOM_0342830] or LOC8274900 [RCOM_0840740] or RCOM_0865230 or LOC8280200 [RCOM_0910580] or LOC8276535 [RCOM_1122030] or LOC8268911 [RCOM_1382780] or LOC8268912 [RCOM_1382790] or LOC8260756 [RCOM_1454580] or LOC8274371 [RCOM_1579790] or LOC8277060 [RCOM_1581420] or LOC8279028 [RCOM_0391820] or LOC8263296 [RCOM_0658170] or LOC8266361 [RCOM_1507310] or RCOM_1692110.
- thioredoxin + GDP(2-) ⇌ thioredoxin disulfide + H2O + dGDP in the intracellular. 2'-Deoxyguanosine 5'-diphosphate:oxidized-thioredoxin 2'-oxidoreductase (EC 1.17.4.1), encoded by LOC8262003 [RCOM_0204110] or LOC8261479 [RCOM_0678140] or LOC8283227 [RCOM_0959890] or LOC8271445 [RCOM_1677000].
- dGDP + ADP ⇌ ATP + dGMP(2-) in the intracellular. ATP:dGMP phosphotransferase (EC 2.7.4.12, 2.7.4.8), encoded by LOC8261487 [RCOM_0678220] or LOC8260639 [RCOM_0751830].
- H2O + dGMP(2-) ⇌ 2'-deoxyguanosine + phosphate in the intracellular. 2'-Deoxyguanosine 5'-monophosphate phosphohydrolase (EC 3.1.3.2, 3.1.3.31, 3.1.3.5, 3.1.3.6, 3.6.1.11), encoded by LOC8284711 [RCOM_0655460] or LOC8280933 [RCOM_0912250] or LOC8277603 [RCOM_0945550] or LOC8272562 [RCOM_1047170].
- H(+) + dGMP(2-) + ADP ⇌ ATP + 2'-deoxyguanosine in the intracellular. ATP:deoxyguanosine 5'-phosphotransferase (EC 2.7.1.113, 2.7.1.74), encoded by LOC8284711 [RCOM_0655460] or LOC8280933 [RCOM_0912250] or LOC8277603 [RCOM_0945550] or LOC8272562 [RCOM_1047170].
- H2O + dGTP(3-) ⇌ H(+) + diphosphate(3-) + dGMP(2-) in the intracellular. 2'-Deoxyguanosine 5'-triphosphate diphosphohydrolase (EC 3.5.4.25, 3.6.1.-, 3.6.1.19, 3.6.1.23, 3.6.1.55, 3.6.1.56), encoded by LOC8265640 [RCOM_1022280].
- H2O + L-glutamine zwitterion + 5-phosphoribosyl diphosphate ⇌ diphosphate(3-) + 5-phosphonato-D-ribosylaminium(1-) + L-glutamate in the intracellular. 5-phosphoribosylamine:diphosphate phospho-alpha-D-ribosyltransferase (glutamate-amidating) (EC 2.4.2.14), encoded by LOC8284389 [RCOM_1451410].
- H2O + 5'-xanthylate(2-) + ATP + L-glutamine zwitterion ⇌ 2 H(+) + diphosphate(3-) + GMP(3-) + AMP + L-glutamate in the intracellular. Xanthosine-5'-phosphate:L-glutamine amido-ligase (AMP-forming) (EC 6.3.4.1, 6.3.5.2), encoded by LOC8263461 [RCOM_0651320] or RCOM_1247670.
- H2O + ATP + L-glutamine zwitterion + N(2)-formyl-N(1)-(5-phospho-D-ribosyl)glycinamide(2-) ⇌ H(+) + 2-(Formamido)-N1-(5-prime-phosphoribosyl)acetamidine + ADP + L-glutamate + phosphate in the intracellular. 5'-Phosphoribosylformylglycinamide:L-glutamine amido-ligase (ADP-forming) (EC 6.3.5.3), encoded by RCOM_0246180 or LOC8274860 [RCOM_1480330].
- H(+) + ATP + 2-(Formamido)-N1-(5-prime-phosphoribosyl)acetamidine ⇌ H(+) + 5-amino-1-(5-phosphonato-D-ribosyl)imidazol-3-ium + ADP + phosphate in the intracellular. 2-(Formamido)-N1-(5-phosphoribosyl)acetamidine cyclo-ligase (ADP-forming) (EC 6.3.3.1), encoded by LOC8267371 [RCOM_1347740].
- 2 H(+) + 5-amino-1-(5-phosphonato-D-ribosyl)imidazole-4-carboxylate ⇌ CO(2) + 5-amino-1-(5-phosphonato-D-ribosyl)imidazol-3-ium in the intracellular. 1-(5-phospho-D-ribosyl)-5-amino-4-imidazolecarboxylate carboxy-lyase (EC 4.1.1.21), encoded by LOC8268191 [RCOM_0607690].
- 2 H(+) + H2O + allantoate ⇌ CO(2) + NH4(+) + (S)-2-ureidoglycine in the intracellular. allantoate amidinohydrolase (decarboxylating) (EC 3.5.3.9), encoded by LOC8271818 [RCOM_0122040].
- H2O + (S)-2-ureidoglycine ⇌ NH4(+) + (-)-ureidoglycolate in the intracellular. Ureidoglycine aminohydrolase (EC 3.5.3.-, 3.5.3.9), encoded by LOC8269033 [RCOM_0121740].
- H(+) + AMP + H2O ⇌ IMP(2-) + NH4(+) in the intracellular. AMP aminohydrolase (EC 3.5.4.17, 3.5.4.6), encoded by LOC8286345 [RCOM_0186440] or LOC8287035 [RCOM_0698800].
- H(+) + IMP(2-) + L-aspartate(1-) + GTP ⇌ 2 H(+) + GDP(2-) + N(6)-(1,2-dicarboxylatoethyl)-AMP(4-) + phosphate in the intracellular. IMP:L-aspartate ligase (GDP-forming) (EC 6.3.4.4), encoded by LOC8278953 [RCOM_0089930].
- AMP + fumarate(2-) ⇌ N(6)-(1,2-dicarboxylatoethyl)-AMP(4-) in the intracellular. N6-(1,2-dicarboxyethyl)AMP AMP-lyase (fumarate-forming) (EC 4.3.2.2), encoded by LOC8287266 [RCOM_0498660].
- H2O + GDP(2-) ⇌ H(+) + GMP(3-) + phosphate in the intracellular. GDP phosphohydrolase (EC 3.6.1.42, 3.6.1.5, 3.6.1.6), encoded by LOC8281804 [RCOM_0836420] or LOC8260949 [RCOM_1122480].
- 2 H(+) + diphosphate(3-) + GMP(3-) + AMP ⇌ NH4(+) + 5'-xanthylate(2-) + ATP in the intracellular. Xanthosine-5'-phosphate:ammonia ligase (AMP-forming) (EC 6.3.4.1, 6.3.5.2), encoded by LOC8263461 [RCOM_0651320] or RCOM_1247670.
- H(+) + H2O + 2'-deoxyadenosine ⇌ NH4(+) + 2'-deoxyinosine in the intracellular. Deoxyadenosine aminohydrolase (EC 3.5.4.17, 3.5.4.4), encoded by LOC8284228 [RCOM_0905310].
- H(+) + H2O + adenosine ⇌ NH4(+) + inosine in the intracellular. Adenosine aminohydrolase (EC 3.5.4.4), encoded by LOC8284228 [RCOM_0905310].
- inosine + phosphate ⇌ IMP(2-) + H2O in the intracellular. Inosine 5'-monophosphate phosphohydrolase (EC 3.1.3.1, 3.1.3.31, 3.1.3.5), encoded by LOC8284711 [RCOM_0655460] or LOC8280933 [RCOM_0912250] or LOC8277603 [RCOM_0945550] or LOC8272562 [RCOM_1047170].
- H2O + IDP ⇌ H(+) + IMP(2-) + phosphate in the intracellular. IDP phosphohydrolase (EC 3.1.3.2, 3.1.3.31, 3.6.1.15, 3.6.1.42, 3.6.1.5, 3.6.1.6, 3.6.1.9, 3.6.4.9), encoded by LOC8281804 [RCOM_0836420] or LOC8260949 [RCOM_1122480].
- H(+) + NADH(2-) + 5'-xanthylate(2-) ⇌ IMP(2-) + H2O + NAD(+) in the intracellular. IMP:NAD+ oxidoreductase (EC 1.1.1.205), encoded by LOC8270758 [RCOM_1425680].
- hypoxanthine + 5-phosphoribosyl diphosphate ⇌ diphosphate(3-) + IMP(2-) in the intracellular. IMP:diphosphate phospho-D-ribosyltransferase (EC 2.4.2.8), encoded by LOC8281394 [RCOM_0296600].
- H2O + ITP(3-) ⇌ H(+) + diphosphate(3-) + IMP(2-) in the intracellular. Inosine 5'-triphosphate pyrophosphohydrolase (EC 3.6.1.-, 3.6.1.19, 3.6.1.8), encoded by LOC8265640 [RCOM_1022280].
- IMP(2-) + H2O ⇌ 5-formamido-1-(5-phospho-D-ribosyl)imidazole-4-carboxamide(2-) in the intracellular. IMP 1,2-hydrolase (decyclizing) (EC 2.1.2.3, 3.5.4.10), encoded by LOC8267070 [RCOM_0503930].
- 10-formyltetrahydrofolate(2-) + 5-amino-1-(5-phospho-D-ribosyl)imidazole-4-carboxamide(2-) ⇌ 5-formamido-1-(5-phospho-D-ribosyl)imidazole-4-carboxamide(2-) + (6S)-5,6,7,8-tetrahydrofolate in the intracellular. 10-Formyltetrahydrofolate:5'-phosphoribosyl-5-amino-4-imidazolecarboxamide formyltransferase (EC 2.1.2.3), encoded by LOC8267070 [RCOM_0503930] or LOC8277562 [RCOM_0046300] or LOC8285804 [RCOM_0769130].
- ATP + 5-amino-1-(5-phospho-D-ribosyl)imidazole-4-carboxamide(2-) + formate ⇌ 5-formamido-1-(5-phospho-D-ribosyl)imidazole-4-carboxamide(2-) + ADP + phosphate in the intracellular. 5-formaminoimidazole-4-carboxamide-1-beta-D-ribofuranosyl 5'-monophosphate synthetase (EC 6.3.4.-), encoded by LOC8267070 [RCOM_0503930].
- H(+) + N(2)-formyl-N(1)-(5-phospho-D-ribosyl)glycinamide(2-) + (6S)-5,6,7,8-tetrahydrofolate ⇌ 10-formyltetrahydrofolate(2-) + N(1)-(5-phospho-D-ribosyl)glycinamide(1-) in the intracellular. 10-Formyltetrahydrofolate:5'-phosphoribosylglycinamide formyltransferase (EC 2.1.2.2), encoded by LOC8277562 [RCOM_0046300] or LOC8267070 [RCOM_0503930] or LOC8285804 [RCOM_0769130].
- H(+) + N(1)-(5-phospho-D-ribosyl)glycinamide(1-) + ADP + phosphate ⇌ glycine + ATP + 5-phosphonato-D-ribosylaminium(1-) in the intracellular. 5-Phospho-D-ribosylamine:glycine ligase (ADP-forming) (EC 6.3.4.13), encoded by LOC8263270 [RCOM_0758770].
- hypoxanthine + D-ribose 5-phosphate ⇌ IMP(2-) + H2O in the intracellular. 5'-Inosinate phosphoribohydrolase (EC 3.2.2.12), encoded by LOC8281394 [RCOM_0296600].
- ATP + A 3'-phosphopolynucleotide ⇌ diphosphate(3-) + A 3'-phosphopolynucleotide in the intracellular. ATP:polynucleotide adenylyltransferase (EC 2.7.7.19, 2.7.7.48, 2.7.7.6), encoded by LOC8278960 [RCOM_0090500] or LOC8272277 [RCOM_0175610] or LOC8260415 [RCOM_0248850] or LOC8286871 [RCOM_0523110] or LOC8264197 [RCOM_0553410] or LOC8258662 [RCOM_0610380] or LOC8277193 [RCOM_0620590] or LOC8284691 [RCOM_0654760] or LOC8282519 [RCOM_0700890] or LOC8281193 [RCOM_0712300] or LOC8284145 [RCOM_0732550] or LOC8267704 [RCOM_0782880] or LOC8288139 [RCOM_0811900] or LOC8264771 [RCOM_0881710] or LOC8279501 [RCOM_0936370] or LOC8259315 [RCOM_0968040] or LOC8274735 [RCOM_0992200] or RCOM_1000040 or LOC8268331 [RCOM_1051580] or LOC8263166 [RCOM_1204830] or LOC8283413 [RCOM_1264750] or LOC8271701 [RCOM_1440440] or LOC8270900 [RCOM_1452980] or LOC8273766 [RCOM_1488100] or LOC8270008 [RCOM_1495680] or LOC8258290 [RCOM_1496830] or LOC8289626 [RCOM_1500880] or LOC8288971 [RCOM_1509920] or LOC8271442 [RCOM_1676960] or LOC8279042 [RCOM_1750030] or rpoC2 [RCOM_ORF00019] or rpoC1 [RCOM_ORF00020] or rpoB [RCOM_ORF00021] or rpoA [RCOM_ORF00076].
- A 3'-phosphopolynucleotide + phosphate ⇌ A 3'-phosphopolynucleotide + ADP in the intracellular. polyribonucleotide:phosphate adenylyltransferase (EC 2.7.7.8), encoded by LOC8289820 [RCOM_1095710] or LOC8286492 [RCOM_1321070].
- A 3'-phosphopolynucleotide + phosphate ⇌ GDP(2-) + A 3'-phosphopolynucleotide in the intracellular. polyribonucleotide:phosphate guanylyltransferase (EC 2.7.7.8), encoded by LOC8289820 [RCOM_1095710] or LOC8286492 [RCOM_1321070].
- A 3'-phosphopolynucleotide + GTP ⇌ diphosphate(3-) + A 3'-phosphopolynucleotide in the intracellular. GTP:RNA guanylyltransferase (DNA-directed) (EC 2.7.7.48, 2.7.7.6), encoded by LOC8278960 [RCOM_0090500] or LOC8272277 [RCOM_0175610] or LOC8260415 [RCOM_0248850] or LOC8286871 [RCOM_0523110] or LOC8264197 [RCOM_0553410] or LOC8258662 [RCOM_0610380] or LOC8277193 [RCOM_0620590] or LOC8284691 [RCOM_0654760] or LOC8282519 [RCOM_0700890] or LOC8281193 [RCOM_0712300] or LOC8284145 [RCOM_0732550] or LOC8267704 [RCOM_0782880] or LOC8288139 [RCOM_0811900] or LOC8264771 [RCOM_0881710] or LOC8279501 [RCOM_0936370] or LOC8259315 [RCOM_0968040] or LOC8274735 [RCOM_0992200] or RCOM_1000040 or LOC8268331 [RCOM_1051580] or LOC8263166 [RCOM_1204830] or LOC8283413 [RCOM_1264750] or LOC8271701 [RCOM_1440440] or LOC8270900 [RCOM_1452980] or LOC8273766 [RCOM_1488100] or LOC8270008 [RCOM_1495680] or LOC8258290 [RCOM_1496830] or LOC8289626 [RCOM_1500880] or LOC8288971 [RCOM_1509920] or LOC8271442 [RCOM_1676960] or LOC8279042 [RCOM_1750030] or rpoC2 [RCOM_ORF00019] or rpoC1 [RCOM_ORF00020] or rpoB [RCOM_ORF00021] or rpoA [RCOM_ORF00076].
- diphosphate(3-) + DNA ⇌ dATP + DNA in the intracellular. Deoxyadenosine 5'-triphosphate:DNA deoxynucleotidyltransferase (DNA-directed) (EC 2.7.7.7), encoded by LOC8288260 [RCOM_0106170] or LOC8260279 [RCOM_0119080] or LOC8267087 [RCOM_0503800] or LOC8260798 [RCOM_0586580] or LOC8277599 [RCOM_0792580] or LOC8287379 [RCOM_0953600] or LOC8286771 [RCOM_1079410] or LOC8278457 [RCOM_1081910] or LOC8271925 [RCOM_1281670] or LOC8289455 [RCOM_1409950] or LOC8284291 [RCOM_1517510] or LOC8277728 [RCOM_1551270] or RCOM_1431670.
- ATP + dADP ⇌ dATP + ADP in the intracellular. ATP:dADP phosphotransferase (EC 2.7.4.6), encoded by LOC8279028 [RCOM_0391820] or LOC8263296 [RCOM_0658170] or LOC8266361 [RCOM_1507310] or RCOM_1692110 or LOC8260411 [RCOM_0248610] or LOC8282154 [RCOM_0342830] or LOC8274900 [RCOM_0840740] or RCOM_0865230 or LOC8280200 [RCOM_0910580] or LOC8276535 [RCOM_1122030] or LOC8268911 [RCOM_1382780] or LOC8268912 [RCOM_1382790] or LOC8260756 [RCOM_1454580] or LOC8274371 [RCOM_1579790] or LOC8277060 [RCOM_1581420].
- pyruvate + dATP ⇌ H(+) + dADP + phosphoenolpyruvate in the intracellular. dATP:pyruvate 2-O-phosphotransferase (EC 2.7.1.40), encoded by LOC8260411 [RCOM_0248610] or LOC8282154 [RCOM_0342830] or LOC8274900 [RCOM_0840740] or RCOM_0865230 or LOC8280200 [RCOM_0910580] or LOC8276535 [RCOM_1122030] or LOC8268911 [RCOM_1382780] or LOC8268912 [RCOM_1382790] or LOC8260756 [RCOM_1454580] or LOC8274371 [RCOM_1579790] or LOC8277060 [RCOM_1581420] or LOC8279028 [RCOM_0391820] or LOC8263296 [RCOM_0658170] or LOC8266361 [RCOM_1507310] or RCOM_1692110.
- thioredoxin + ADP ⇌ thioredoxin disulfide + H2O + dADP in the intracellular. 2'-Deoxyadenosine 5'-diphosphate:oxidized-thioredoxin 2'-oxidoreductase (EC 1.17.4.1), encoded by LOC8262003 [RCOM_0204110] or LOC8261479 [RCOM_0678140] or LOC8283227 [RCOM_0959890] or LOC8271445 [RCOM_1677000].
- dADP + ADP ⇌ ATP + dAMP in the intracellular. ATP:dAMP phosphotransferase (EC 2.7.4.11, 2.7.4.3), encoded by LOC8262853 [RCOM_0701690] or LOC8264177 [RCOM_0743060] or LOC8278418 [RCOM_1081020] or LOC8281368 [RCOM_1330260] or LOC8266329 [RCOM_1506690].
- H2O + dAMP ⇌ 2'-deoxyadenosine + phosphate in the intracellular. 2'-Deoxyadenosine 5'-monophosphate phosphohydrolase (EC 3.1.3.5), encoded by LOC8284711 [RCOM_0655460] or LOC8280933 [RCOM_0912250] or LOC8277603 [RCOM_0945550] or LOC8272562 [RCOM_1047170].
- H(+) + dAMP + ADP ⇌ ATP + 2'-deoxyadenosine in the intracellular. ATP:deoxyadenosine 5'-phosphotransferase (EC 2.7.1.74, 2.7.1.76), encoded by LOC8284711 [RCOM_0655460] or LOC8280933 [RCOM_0912250] or LOC8277603 [RCOM_0945550] or LOC8272562 [RCOM_1047170].
- pyruvate + dGTP(3-) ⇌ H(+) + dGDP + phosphoenolpyruvate in the intracellular. dGTP:pyruvate 2-O-phosphotransferase (EC 2.7.1.40), encoded by LOC8260411 [RCOM_0248610] or LOC8282154 [RCOM_0342830] or LOC8274900 [RCOM_0840740] or RCOM_0865230 or LOC8280200 [RCOM_0910580] or LOC8276535 [RCOM_1122030] or LOC8268911 [RCOM_1382780] or LOC8268912 [RCOM_1382790] or LOC8260756 [RCOM_1454580] or LOC8274371 [RCOM_1579790] or LOC8277060 [RCOM_1581420] or LOC8279028 [RCOM_0391820] or LOC8263296 [RCOM_0658170] or LOC8266361 [RCOM_1507310] or RCOM_1692110.
- H(+) + ATP + dGDP ⇌ dGTP(3-) + ADP in the intracellular. ATP:dGDP phosphotransferase (EC 2.7.4.6), encoded by LOC8279028 [RCOM_0391820] or LOC8263296 [RCOM_0658170] or LOC8266361 [RCOM_1507310] or RCOM_1692110 or LOC8260411 [RCOM_0248610] or LOC8282154 [RCOM_0342830] or LOC8274900 [RCOM_0840740] or RCOM_0865230 or LOC8280200 [RCOM_0910580] or LOC8276535 [RCOM_1122030] or LOC8268911 [RCOM_1382780] or LOC8268912 [RCOM_1382790] or LOC8260756 [RCOM_1454580] or LOC8274371 [RCOM_1579790] or LOC8277060 [RCOM_1581420].
- diphosphate(3-) + DNA ⇌ dGTP(3-) + DNA in the intracellular. Deoxyguanosine 5'-triphosphate:DNA deoxynucleotidyltransferase (DNA-directed) (EC 2.7.7.7), encoded by LOC8288260 [RCOM_0106170] or LOC8260279 [RCOM_0119080] or LOC8267087 [RCOM_0503800] or LOC8260798 [RCOM_0586580] or LOC8277599 [RCOM_0792580] or LOC8287379 [RCOM_0953600] or LOC8286771 [RCOM_1079410] or LOC8278457 [RCOM_1081910] or LOC8271925 [RCOM_1281670] or LOC8289455 [RCOM_1409950] or LOC8284291 [RCOM_1517510] or LOC8277728 [RCOM_1551270] or RCOM_1431670.
- adenine + 5-phosphoribosyl diphosphate ⇌ diphosphate(3-) + AMP in the intracellular. AMP:diphosphate phospho-D-ribosyltransferase (EC 2.4.2.7, 2.4.2.8), encoded by LOC8279639 [RCOM_0250980] or LOC8282359 [RCOM_0901050] or LOC8259433 [RCOM_0923600] or LOC8288502 [RCOM_1587610].
- 9H-xanthine + 5-phosphoribosyl diphosphate ⇌ diphosphate(3-) + 5'-xanthylate(2-) in the intracellular. XMP:pyrophosphate phosphoribosyltransferase (EC 2.4.2.22, 2.4.2.8), encoded by LOC8281394 [RCOM_0296600].
- guanine + 5-phosphoribosyl diphosphate ⇌ diphosphate(3-) + GMP(3-) in the intracellular. GMP:diphosphate 5-phospho-alpha-D-ribosyltransferase (EC 2.4.2.22, 2.4.2.7, 2.4.2.8), encoded by LOC8281394 [RCOM_0296600] or LOC8279639 [RCOM_0250980] or LOC8282359 [RCOM_0901050] or LOC8259433 [RCOM_0923600] or LOC8288502 [RCOM_1587610].
- guanosine + phosphate ⇌ GMP(3-) + H2O in the intracellular. Guanosine 5'-monophosphate phosphohydrolase (EC 3.1.3.1, 3.1.3.2, 3.1.3.25, 3.1.3.31, 3.1.3.5, 3.1.3.6, 3.6.1.11), encoded by LOC8284711 [RCOM_0655460] or LOC8280933 [RCOM_0912250] or LOC8277603 [RCOM_0945550] or LOC8272562 [RCOM_1047170].
- H(+) + GMP(3-) + ATP ⇌ GDP(2-) + ADP in the intracellular. ATP:GMP phosphotransferase (EC 2.7.4.8), encoded by LOC8261487 [RCOM_0678220] or LOC8260639 [RCOM_0751830].
- H(+) + H2O + GTP ⇌ H(+) + GDP(2-) + phosphate in the intracellular. GTP phosphohydrolase (EC 3.6.1.15, 3.6.1.3, 3.6.1.5, 3.6.5.-, 3.6.5.1, 3.6.5.2, 3.6.5.3, 3.6.5.4, 3.6.5.5, 3.6.5.6, 3.6.5.n1), encoded by LOC8281804 [RCOM_0836420] or LOC8260949 [RCOM_1122480].
- H(+) + GTP + ADP ⇌ ATP + GDP(2-) in the intracellular. ATP:GDP phosphotransferase (EC 2.7.4.6, 2.7.4.8), encoded by LOC8279028 [RCOM_0391820] or LOC8263296 [RCOM_0658170] or LOC8266361 [RCOM_1507310] or RCOM_1692110 or LOC8260411 [RCOM_0248610] or LOC8282154 [RCOM_0342830] or LOC8274900 [RCOM_0840740] or RCOM_0865230 or LOC8280200 [RCOM_0910580] or LOC8276535 [RCOM_1122030] or LOC8268911 [RCOM_1382780] or LOC8268912 [RCOM_1382790] or LOC8260756 [RCOM_1454580] or LOC8274371 [RCOM_1579790] or LOC8277060 [RCOM_1581420].
- H2O + GTP ⇌ H(+) + diphosphate(3-) + GMP(3-) in the intracellular. GTP diphosphohydrolase (diphosphate-forming) (EC 3.5.4.25, 3.6.1.19, 3.6.1.55, 3.6.1.8, 3.6.1.9), encoded by LOC8265640 [RCOM_1022280].
- H(+) + ATP + sulfate ⇌ diphosphate(3-) + adenosine 5'-phosphosulfate in the intracellular. ATP:sulfate adenylyltransferase (EC 2.7.7.4), encoded by LOC8280214 [RCOM_0910820] or LOC8274640 [RCOM_1597370].
- H(+) + 3'-phosphoadenosine-5'-phosphosulfate + ADP ⇌ adenosine 5'-phosphosulfate + ATP in the intracellular. ATP:adenylylsulfate 3'-phosphotransferase (EC 2.7.1.25), encoded by LOC8283366 [RCOM_0580310] or LOC8262311 [RCOM_0834620] or LOC8280214 [RCOM_0910820] or LOC8276504 [RCOM_1121520] or LOC8274640 [RCOM_1597370] or LOC8259399 [RCOM_0280030] or LOC8281743 [RCOM_1062770] or LOC8275373 [RCOM_1096290].
- H(+) + diphosphate(3-) + 5'-xanthylate(2-) ⇌ XTP(3-) + H2O in the intracellular. XTP pyrophosphohydrolase (EC 3.6.1.-, 3.6.1.19), encoded by LOC8265640 [RCOM_1022280].
- dITP + H2O ⇌ H(+) + diphosphate(3-) + dIMP in the intracellular. 2'-Deoxyinosine-5'-triphosphate pyrophosphohydrolase (EC 3.6.1.-, 3.6.1.19), encoded by LOC8265640 [RCOM_1022280].
- 5-phosphoribosyl diphosphate + 5-amino-4-imidazolecarboxyamide ⇌ diphosphate(3-) + 5-amino-1-(5-phospho-D-ribosyl)imidazole-4-carboxamide(2-) in the intracellular. 1-(5'-Phosphoribosyl)-5-amino-4-imidazolecarboxamide:pyrophosphate phosphoribosyltransferase (EC 2.4.2.7), encoded by LOC8279639 [RCOM_0250980] or LOC8282359 [RCOM_0901050] or LOC8259433 [RCOM_0923600] or LOC8288502 [RCOM_1587610].
- (2S)-2-[5-amino-1-(5-O-phosphonato-beta-D-ribosyl)imidazole-4-carboxamido]succinate ⇌ 5-amino-1-(5-phospho-D-ribosyl)imidazole-4-carboxamide(2-) + fumarate(2-) in the intracellular. 1-(5'-Phosphoribosyl)-5-amino-4-(N-succinocarboxamide)-imidazole AMP-lyase (EC 4.3.2.2), encoded by LOC8287266 [RCOM_0498660].
- H2O + 5'-xanthylate(2-) ⇌ xanthosine + phosphate in the intracellular. Xanthosine 5'-phosphate phosphohydrolase (EC 3.1.3.5), encoded by LOC8284711 [RCOM_0655460] or LOC8280933 [RCOM_0912250] or LOC8277603 [RCOM_0945550] or LOC8272562 [RCOM_1047170].
- H2O + hypoxanthine + NAD(+) ⇌ H(+) + NADH(2-) + 9H-xanthine in the intracellular. hypoxanthine:NAD+ oxidoreductase (EC 1.1.1.204, 1.17.1.4), encoded by LOC8274436 [RCOM_1577610].
- H(+) + NADH(2-) + 7,9-dihydro-1H-purine-2,6,8(3H)-trione ⇌ 9H-xanthine + H2O + NAD(+) in the intracellular. xanthine:NAD+ oxidoreductase (EC 1.1.1.204, 1.17.1.4), encoded by LOC8274436 [RCOM_1577610].
- H(+) + NADH(2-) + dioxygen + 7,9-dihydro-1H-purine-2,6,8(3H)-trione ⇌ 5-hydroxyisouric acid + H2O + NAD(+) in the intracellular. urate,NADH:oxygen oxidoreductase (5-hydroxyisourate forming) (EC 1.14.13.113), encoded by LOC8272393 [RCOM_1653970].
- H2O + dioxygen + 7,9-dihydro-1H-purine-2,6,8(3H)-trione ⇌ 5-hydroxyisouric acid + hydrogen peroxide in the intracellular. Urate:oxygen oxidoreductase (EC 1.7.3.3), encoded by LOC8272393 [RCOM_1653970].
- H(+) + 5-hydroxy-2-oxo-4-ureido-2,5-dihydro-1H-imidazole-5-carboxylate ⇌ 5-hydroxyisouric acid + H2O in the intracellular. 5-hydroxyisourate amidohydrolase (EC 3.5.2.17), encoded by LOC8266691 [RCOM_0659660].
- hydrogen peroxide + 7,9-dihydro-1H-purine-2,6,8(3H)-trione ⇌ 9H-xanthine + H2O + dioxygen in the intracellular. Xanthine:oxygen oxidoreductase (EC 1.17.3.2), encoded by LOC8274436 [RCOM_1577610].
- H2O + hypoxanthine + dioxygen ⇌ 9H-xanthine + hydrogen peroxide in the intracellular. Hypoxanthine:oxygen oxidoreductase (EC 1.17.1.4, 1.17.3.2, 1.2.3.11), encoded by LOC8274436 [RCOM_1577610].
- 2 H(+) + urea + H2O ⇌ CO(2) + 2 NH4(+) in the intracellular. Urea amidohydrolase (EC 3.5.1.5), encoded by LOC8278419 [RCOM_1081030].
- H(+) + 5-hydroxy-2-oxo-4-ureido-2,5-dihydro-1H-imidazole-5-carboxylate ⇌ CO(2) + Allantoin in the intracellular. 2-oxo-4-hydroxy-4-carboxy-5-ureidoimidazoline decarboxylase (EC 4.1.1.-, 4.1.1.n1), encoded by LOC8266691 [RCOM_0659660].
- H2O + Allantoin ⇌ H(+) + allantoate in the intracellular. Allantoin amidohydrolase (EC 3.5.2.5), encoded by LOC8279488 [RCOM_0936030].
- H(+) + AMP + 5-phosphoribosyl diphosphate ⇌ ATP + D-ribose 5-phosphate in the intracellular. ATP:D-ribose-5-phosphate diphosphotransferase (EC 2.7.6.1), encoded by LOC8266684 [RCOM_0659190] or LOC8289057 [RCOM_1278020] or LOC8289061 [RCOM_1278060].
- alpha-D-ribose 1-phosphate(2-) ⇌ D-ribose 5-phosphate in the intracellular. D-Ribose 1,5-phosphomutase (EC 5.4.2.2, 5.4.2.7), encoded by LOC8279627 [RCOM_0628900] or LOC8258327 [RCOM_1498100].
- H2O + ADP-D-ribose ⇌ 2 H(+) + AMP + D-ribose 5-phosphate in the intracellular. ADP-ribose ribophosphohydrolase (EC 3.6.1.-, 3.6.1.13, 3.6.1.21, 3.6.1.53), encoded by LOC8278270 [RCOM_1508410].
- H(+) + (2S)-2-[5-amino-1-(5-O-phosphonato-beta-D-ribosyl)imidazole-4-carboxamido]succinate + ADP + phosphate ⇌ ATP + L-aspartate(1-) + 5-amino-1-(5-phosphonato-D-ribosyl)imidazole-4-carboxylate in the intracellular. 1-(5-Phosphoribosyl)-5-amino-4-carboxyimidazole:L-aspartate ligase (ADP-forming) (EC 6.3.2.6), encoded by LOC8268373 [RCOM_1038420].
- H2O + ATP ⇌ H(+) + ADP + phosphate in the intracellular. ATP phosphohydrolase (EC 3.6.3.6), encoded by LOC8281804 [RCOM_0836420] or LOC8260949 [RCOM_1122480] or LOC8281312 [RCOM_0874350].
- ATP + ADP ⇌ ATP + ADP in the intracellular. ATP:ADP phosphatransferase (EC 2.4.2.12, 2.7.4.6, 3.6.4.10), encoded by LOC8279028 [RCOM_0391820] or LOC8263296 [RCOM_0658170] or LOC8266361 [RCOM_1507310] or RCOM_1692110 or LOC8260411 [RCOM_0248610] or LOC8282154 [RCOM_0342830] or LOC8274900 [RCOM_0840740] or RCOM_0865230 or LOC8280200 [RCOM_0910580] or LOC8276535 [RCOM_1122030] or LOC8268911 [RCOM_1382780] or LOC8268912 [RCOM_1382790] or LOC8260756 [RCOM_1454580] or LOC8274371 [RCOM_1579790] or LOC8277060 [RCOM_1581420].
- H2O + ADP ⇌ H(+) + AMP + phosphate in the intracellular. ADP phosphohydrolase (EC 3.1.3.1, 3.1.3.10, 3.1.3.2, 3.1.3.26, 3.1.3.31, 3.1.3.49, 3.1.3.8, 3.1.4.1, 3.1.4.16, 3.1.4.37, 3.6.1.1, 3.6.1.15, 3.6.1.18, 3.6.1.22, 3.6.1.42, 3.6.1.5, 3.6.1.53, 3.6.1.6, 3.6.1.9, 3.6.3.32, 3.6.4.2, 3.6.4.9), encoded by LOC8281804 [RCOM_0836420] or LOC8260949 [RCOM_1122480].
- AMP + ATP ⇌ 2 ADP in the intracellular. ATP:AMP phosphotransferase (EC 2.7.4.3), encoded by LOC8262853 [RCOM_0701690] or LOC8264177 [RCOM_0743060] or LOC8278418 [RCOM_1081020] or LOC8281368 [RCOM_1330260] or LOC8266329 [RCOM_1506690].
- H(+) + AMP + ADP ⇌ adenosine + ATP in the intracellular. ATP:adenosine 5'-phosphotransferase (EC 2.7.1.20, 2.7.1.74), encoded by LOC8273533 [RCOM_0262240] or LOC8284711 [RCOM_0655460] or LOC8280933 [RCOM_0912250] or LOC8277603 [RCOM_0945550] or LOC8272562 [RCOM_1047170].
- adenosine + phosphate ⇌ AMP + H2O in the intracellular. Adenosine 5'-monophosphate phosphohydrolase (EC 3.1.3.1, 3.1.3.2, 3.1.3.31, 3.1.3.5, 3.1.3.6, 3.6.1.11, 3.6.1.5, 3.6.1.9), encoded by LOC8284711 [RCOM_0655460] or LOC8280933 [RCOM_0912250] or LOC8277603 [RCOM_0945550] or LOC8272562 [RCOM_1047170] or LOC8273533 [RCOM_0262240].
- 2 H(+) + guanosine 3',5'-bis(diphosphate) + phosphate ⇌ H(+) + guanosine 3'-diphosphate 5'-triphosphate + H2O in the intracellular. guanosine 3'-diphosphate 5'-triphosphate 5'-phosphohydrolase (EC 3.6.1.11, 3.6.1.40), encoded by LOC8260367 [RCOM_1557920].
- dIDP + ATP ⇌ dITP + ADP in the intracellular. ATP:dIDP phosphotransferase (EC 2.7.4.6), encoded by LOC8279028 [RCOM_0391820] or LOC8263296 [RCOM_0658170] or LOC8266361 [RCOM_1507310] or RCOM_1692110.
- H2O + P(1),P(3)-bis(5'-adenosyl) triphosphate(4-) ⇌ 2 H(+) + AMP + ADP in the intracellular. P1,P3-bis(5'-adenosyl)-triphosphate adenylohydrolase (EC 3.6.1.29), encoded by LOC8286045 [RCOM_1027510].
- H(+) + ATP + IDP ⇌ ITP(3-) + ADP in the intracellular. ATP:IDP phosphotransferase (EC 2.7.4.6), encoded by LOC8279028 [RCOM_0391820] or LOC8263296 [RCOM_0658170] or LOC8266361 [RCOM_1507310] or RCOM_1692110.
- H2O + ITP(3-) ⇌ H(+) + phosphate + IDP in the intracellular. ITP phosphohydrolase (EC 3.1.3.2, 3.6.1.15, 3.6.1.28, 3.6.1.3, 3.6.1.5, 3.6.1.6, 3.6.1.9, 3.6.4.1, 3.6.4.13, 3.6.4.2, 3.6.4.8, 3.6.4.9, 3.6.5.3, 3.6.5.6), encoded by LOC8281804 [RCOM_0836420] or LOC8260949 [RCOM_1122480].

Subsystem: Purine metabolism